Pathway: Glutathione metabolism - Lacticaseibacillus casei 12A
KEGG pathway lcx00480
Organism: Lacticaseibacillus casei 12A (Prokaryotes > Bacteria > Bacilli > Lacticaseibacillus)
Derived from the reference map by orthology, which does not show that the pathway is active here.
Class: Metabolism > Metabolism of other amino acids

Reactions
  L-Glutamate => gamma-L-Glutamyl-L-cysteine. ATP + L-Glutamate + L-Cysteine <=> ADP + Orthophosphate + gamma-L-Glutamyl-L-cysteine (R00894, EC 6.3.2.2). Catalysed by glutamate---cysteine ligase: LCA12A_1409.
  NADPH + Glutathione disulfide => NADP+ + Glutathione. 2 Glutathione + NADP+ <=> Glutathione disulfide + NADPH + H+ (R00115, EC 1.8.1.7). Catalysed by glutathione reductase (NADPH): LCA12A_0721, LCA12A_0295.
  Glutathione => Glutathione disulfide. Hydrogen peroxide + 2 Glutathione <=> Glutathione disulfide + 2 H2O (R00274, EC 1.11.1.9). Catalysed by glutathione peroxidase: LCA12A_2182.
  Cys-Gly => Glycine + L-Cysteine. Cys-Gly + H2O <=> L-Cysteine + Glycine (R00899, EC 3.4.11.2). Catalysed by aminopeptidase N: LCA12A_2472.
  RX + Glutathione => R-S-Glutathione. RX + Glutathione <=> Halide + R-S-Glutathione (R03522, EC 2.5.1.18). Catalysed by glutathione S-transferase: LCA12A_1432.
  R-S-Cysteinylglycine => S-Substituted L-cysteine + Glycine. R-S-Cysteinylglycine + H2O <=> S-Substituted L-cysteine + Glycine (R04951, EC 3.4.11.2). Catalysed by aminopeptidase N: LCA12A_2472.
  NADP+ => NADPH. 6-Phospho-D-gluconate + NADP+ <=> D-Ribulose 5-phosphate + CO2 + NADPH + H+ (R01528, EC 1.1.1.44). Catalysed by 6-phosphogluconate dehydrogenase: LCA12A_1181, LCA12A_0015, LCA12A_0434.
  NADP+ => NADPH. beta-D-Glucose 6-phosphate + NADP+ <=> D-Glucono-1,5-lactone 6-phosphate + NADPH + H+ (R02736, EC 1.1.1.363, 1.1.1.49). Catalysed by glucose-6-phosphate 1-dehydrogenase: LCA12A_0780.
  L-Ornithine => Putrescine. L-Ornithine <=> Putrescine + CO2 (R00670, EC 4.1.1.17). Catalysed by ornithine decarboxylase: LCA12A_1229.
